# Fatty acid biosynthesis - Francisella salina
KEGG pathway frt00061
Organism: Francisella salina (Prokaryotes > Bacteria > other Gammaproteobacteria > Francisella)
The steps and any description are KEGG's general ones. This genome's genes are matched to them by orthology.
Class: Metabolism > Lipid metabolism

[Fatty acid biosynthesis, elongation (module M00083, complete in this genome)]
Step 1: Acetyl-[acyl-carrier protein] + Malonyl-[acyl-carrier protein] => Acetoacetyl-[acp]. Acetyl-[acyl-carrier protein] + Malonyl-[acyl-carrier protein] <=> Acetoacetyl-[acp] + CO2 + Acyl-carrier protein (R04355, EC 2.3.1.179, 2.3.1.41). Catalysed by 3-oxoacyl-[acyl-carrier-protein] synthase I: F7308_0687; 3-oxoacyl-[acyl-carrier-protein] synthase II: F7308_0690, F7308_0985.
Step 2: Acetoacetyl-[acp] <=> (3R)-3-Hydroxybutanoyl-[acyl-carrier protein]. (3R)-3-Hydroxybutanoyl-[acyl-carrier protein] + NADP+ <=> Acetoacetyl-[acp] + NADPH + H+ (R04533, EC 1.1.1.100). Catalysed by 3-oxoacyl-[acyl-carrier protein] reductase: F7308_0689, F7308_0987.
Step 3: (3R)-3-Hydroxybutanoyl-[acyl-carrier protein] <=> But-2-enoyl-[acyl-carrier protein]. (3R)-3-Hydroxybutanoyl-[acyl-carrier protein] <=> But-2-enoyl-[acyl-carrier protein] + H2O (R04428, EC 4.2.1.59). Catalysed by 3-hydroxyacyl-[acyl-carrier-protein] dehydratase: F7308_0795, F7308_0680.
Step 4: But-2-enoyl-[acyl-carrier protein] <=> Butyryl-[acp]. Butyryl-[acp] + NAD+ <=> But-2-enoyl-[acyl-carrier protein] + NADH + H+ (R04429, EC 1.3.1.9). Catalysed by enoyl-[acyl-carrier protein] reductase I: F7308_1102. Alternatively: Butyryl-[acp] + NADP+ <=> But-2-enoyl-[acyl-carrier protein] + NADPH + H+ (R04430, EC 1.3.1.10). Catalysed by enoyl-[acyl-carrier protein] reductase I: F7308_1102.
Step 5: Butyryl-[acp] + Malonyl-[acyl-carrier protein] => 3-Oxohexanoyl-[acp]. Butyryl-[acp] + Malonyl-[acyl-carrier protein] <=> 3-Oxohexanoyl-[acp] + CO2 + Acyl-carrier protein (R04952, EC 2.3.1.179, 2.3.1.41). Catalysed by 3-oxoacyl-[acyl-carrier-protein] synthase I: F7308_0687; 3-oxoacyl-[acyl-carrier-protein] synthase II: F7308_0690, F7308_0985.
Step 6: 3-Oxohexanoyl-[acp] <=> (3R)-3-Hydroxyhexanoyl-[acyl-carrier protein]. (3R)-3-Hydroxyhexanoyl-[acyl-carrier protein] + NADP+ <=> 3-Oxohexanoyl-[acp] + NADPH + H+ (R04953, EC 1.1.1.100). Catalysed by 3-oxoacyl-[acyl-carrier protein] reductase: F7308_0689, F7308_0987.
Step 7: (3R)-3-Hydroxyhexanoyl-[acyl-carrier protein] <=> trans-Hex-2-enoyl-[acp]. (3R)-3-Hydroxyhexanoyl-[acyl-carrier protein] <=> trans-Hex-2-enoyl-[acp] + H2O (R04954, EC 4.2.1.59). Catalysed by 3-hydroxyacyl-[acyl-carrier-protein] dehydratase: F7308_0795, F7308_0680.
Step 8: trans-Hex-2-enoyl-[acp] <=> Hexanoyl-[acp]. Hexanoyl-[acp] + NAD+ <=> trans-Hex-2-enoyl-[acp] + NADH + H+ (R04955, EC 1.3.1.9). Catalysed by enoyl-[acyl-carrier protein] reductase I: F7308_1102. Alternatively: Hexanoyl-[acp] + NADP+ <=> trans-Hex-2-enoyl-[acp] + NADPH + H+ (R04956, EC 1.3.1.10). Catalysed by enoyl-[acyl-carrier protein] reductase I: F7308_1102.
Step 9: Hexanoyl-[acp] + Malonyl-[acyl-carrier protein] => 3-Oxooctanoyl-[acp]. Hexanoyl-[acp] + Malonyl-[acyl-carrier protein] <=> 3-Oxooctanoyl-[acp] + CO2 + Acyl-carrier protein (R04957, EC 2.3.1.179, 2.3.1.41). Catalysed by 3-oxoacyl-[acyl-carrier-protein] synthase I: F7308_0687; 3-oxoacyl-[acyl-carrier-protein] synthase II: F7308_0690, F7308_0985.
Step 10: 3-Oxooctanoyl-[acp] <=> (3R)-3-Hydroxyoctanoyl-[acyl-carrier protein]. (3R)-3-Hydroxyoctanoyl-[acyl-carrier protein] + NADP+ <=> 3-Oxooctanoyl-[acp] + NADPH + H+ (R04536, EC 1.1.1.100). Catalysed by 3-oxoacyl-[acyl-carrier protein] reductase: F7308_0689, F7308_0987.
Step 11: (3R)-3-Hydroxyoctanoyl-[acyl-carrier protein] <=> trans-Oct-2-enoyl-[acp]. (3R)-3-Hydroxyoctanoyl-[acyl-carrier protein] <=> trans-Oct-2-enoyl-[acp] + H2O (R04537, EC 4.2.1.59). Catalysed by 3-hydroxyacyl-[acyl-carrier-protein] dehydratase: F7308_0795, F7308_0680.
Step 12: trans-Oct-2-enoyl-[acp] <=> Octanoyl-[acp]. Octanoyl-[acp] + NAD+ <=> trans-Oct-2-enoyl-[acp] + NADH + H+ (R04958, EC 1.3.1.9). Catalysed by enoyl-[acyl-carrier protein] reductase I: F7308_1102. Alternatively: Octanoyl-[acp] + NADP+ <=> trans-Oct-2-enoyl-[acp] + NADPH + H+ (R04959, EC 1.3.1.10). Catalysed by enoyl-[acyl-carrier protein] reductase I: F7308_1102.
Step 13: Octanoyl-[acp] + Malonyl-[acyl-carrier protein] => 3-Oxodecanoyl-[acp]. Octanoyl-[acp] + Malonyl-[acyl-carrier protein] <=> 3-Oxodecanoyl-[acp] + CO2 + Acyl-carrier protein (R04960, EC 2.3.1.179, 2.3.1.41). Catalysed by 3-oxoacyl-[acyl-carrier-protein] synthase I: F7308_0687; 3-oxoacyl-[acyl-carrier-protein] synthase II: F7308_0690, F7308_0985.
Step 14: 3-Oxodecanoyl-[acp] <=> (3R)-3-Hydroxydecanoyl-[acyl-carrier protein]. (3R)-3-Hydroxydecanoyl-[acyl-carrier protein] + NADP+ <=> 3-Oxodecanoyl-[acp] + NADPH (R04534, EC 1.1.1.100). Catalysed by 3-oxoacyl-[acyl-carrier protein] reductase: F7308_0689, F7308_0987.
Step 15: (3R)-3-Hydroxydecanoyl-[acyl-carrier protein] <=> trans-Dec-2-enoyl-[acp]. (3R)-3-Hydroxydecanoyl-[acyl-carrier protein] <=> trans-Dec-2-enoyl-[acp] + H2O (R04535, EC 4.2.1.59). Catalysed by 3-hydroxyacyl-[acyl-carrier-protein] dehydratase: F7308_0795, F7308_0680.
Step 16: trans-Dec-2-enoyl-[acp] <=> Decanoyl-[acp]. Decanoyl-[acp] + NAD+ <=> trans-Dec-2-enoyl-[acp] + NADH + H+ (R04961, EC 1.3.1.9). Catalysed by enoyl-[acyl-carrier protein] reductase I: F7308_1102. Alternatively: Decanoyl-[acp] + NADP+ <=> trans-Dec-2-enoyl-[acp] + NADPH + H+ (R04962, EC 1.3.1.10). Catalysed by enoyl-[acyl-carrier protein] reductase I: F7308_1102.
Step 17: Decanoyl-[acp] + Malonyl-[acyl-carrier protein] => 3-Oxododecanoyl-[acp]. Decanoyl-[acp] + Malonyl-[acyl-carrier protein] <=> 3-Oxododecanoyl-[acp] + CO2 + Acyl-carrier protein (R04963, EC 2.3.1.179, 2.3.1.41). Catalysed by 3-oxoacyl-[acyl-carrier-protein] synthase I: F7308_0687; 3-oxoacyl-[acyl-carrier-protein] synthase II: F7308_0690, F7308_0985.
Step 18: 3-Oxododecanoyl-[acp] <=> (3R)-3-Hydroxydodecanoyl-[acyl-carrier protein]. (3R)-3-Hydroxydodecanoyl-[acyl-carrier protein] + NADP+ <=> 3-Oxododecanoyl-[acp] + NADPH + H+ (R04964, EC 1.1.1.100). Catalysed by 3-oxoacyl-[acyl-carrier protein] reductase: F7308_0689, F7308_0987.
Step 19: (3R)-3-Hydroxydodecanoyl-[acyl-carrier protein] <=> trans-Dodec-2-enoyl-[acp]. (3R)-3-Hydroxydodecanoyl-[acyl-carrier protein] <=> trans-Dodec-2-enoyl-[acp] + H2O (R04965, EC 4.2.1.59). Catalysed by 3-hydroxyacyl-[acyl-carrier-protein] dehydratase: F7308_0795, F7308_0680.
Step 20: trans-Dodec-2-enoyl-[acp] <=> Dodecanoyl-[acyl-carrier protein]. Dodecanoyl-[acyl-carrier protein] + NAD+ <=> trans-Dodec-2-enoyl-[acp] + NADH + H+ (R04724, EC 1.3.1.9). Catalysed by enoyl-[acyl-carrier protein] reductase I: F7308_1102. Alternatively: Dodecanoyl-[acyl-carrier protein] + NADP+ <=> trans-Dodec-2-enoyl-[acp] + NADPH + H+ (R04725, EC 1.3.1.10). Catalysed by enoyl-[acyl-carrier protein] reductase I: F7308_1102.
Step 21: Dodecanoyl-[acyl-carrier protein] + Malonyl-[acyl-carrier protein] => 3-Oxotetradecanoyl-[acp]. Dodecanoyl-[acyl-carrier protein] + Malonyl-[acyl-carrier protein] <=> 3-Oxotetradecanoyl-[acp] + CO2 + Acyl-carrier protein (R04726, EC 2.3.1.179, 2.3.1.41). Catalysed by 3-oxoacyl-[acyl-carrier-protein] synthase I: F7308_0687; 3-oxoacyl-[acyl-carrier-protein] synthase II: F7308_0690, F7308_0985.
Step 22: 3-Oxotetradecanoyl-[acp] <=> (3R)-3-Hydroxytetradecanoyl-[acyl-carrier protein]. (3R)-3-Hydroxytetradecanoyl-[acyl-carrier protein] + NADP+ <=> 3-Oxotetradecanoyl-[acp] + NADPH + H+ (R04566, EC 1.1.1.100). Catalysed by 3-oxoacyl-[acyl-carrier protein] reductase: F7308_0689, F7308_0987.
Step 23: (3R)-3-Hydroxytetradecanoyl-[acyl-carrier protein] <=> trans-Tetradec-2-enoyl-[acp]. (3R)-3-Hydroxytetradecanoyl-[acyl-carrier protein] <=> trans-Tetradec-2-enoyl-[acp] + H2O (R04568, EC 4.2.1.59). Catalysed by 3-hydroxyacyl-[acyl-carrier-protein] dehydratase: F7308_0795, F7308_0680.
Step 24: trans-Tetradec-2-enoyl-[acp] <=> Tetradecanoyl-[acp]. Tetradecanoyl-[acp] + NAD+ <=> trans-Tetradec-2-enoyl-[acp] + NADH + H+ (R04966, EC 1.3.1.9). Catalysed by enoyl-[acyl-carrier protein] reductase I: F7308_1102. Alternatively: Tetradecanoyl-[acp] + NADP+ <=> trans-Tetradec-2-enoyl-[acp] + NADPH + H+ (R04967, EC 1.3.1.10). Catalysed by enoyl-[acyl-carrier protein] reductase I: F7308_1102.
Step 25: Tetradecanoyl-[acp] + Malonyl-[acyl-carrier protein] => 3-Oxohexadecanoyl-[acp]. Tetradecanoyl-[acp] + Malonyl-[acyl-carrier protein] <=> 3-Oxohexadecanoyl-[acp] + CO2 + Acyl-carrier protein (R04968, EC 2.3.1.179, 2.3.1.41). Catalysed by 3-oxoacyl-[acyl-carrier-protein] synthase I: F7308_0687; 3-oxoacyl-[acyl-carrier-protein] synthase II: F7308_0690, F7308_0985.
Step 26: 3-Oxohexadecanoyl-[acp] <=> (3R)-3-Hydroxypalmitoyl-[acyl-carrier protein]. (3R)-3-Hydroxypalmitoyl-[acyl-carrier protein] + NADP+ <=> 3-Oxohexadecanoyl-[acp] + NADPH + H+ (R04543, EC 1.1.1.100). Catalysed by 3-oxoacyl-[acyl-carrier protein] reductase: F7308_0689, F7308_0987.
Step 27: (3R)-3-Hydroxypalmitoyl-[acyl-carrier protein] <=> trans-Hexadec-2-enoyl-[acp]. (3R)-3-Hydroxypalmitoyl-[acyl-carrier protein] <=> trans-Hexadec-2-enoyl-[acp] + H2O (R04544, EC 4.2.1.59). Catalysed by 3-hydroxyacyl-[acyl-carrier-protein] dehydratase: F7308_0795, F7308_0680.
Step 28: trans-Hexadec-2-enoyl-[acp] <=> Hexadecanoyl-[acp]. Hexadecanoyl-[acp] + NAD+ <=> trans-Hexadec-2-enoyl-[acp] + NADH + H+ (R04969, EC 1.3.1.9). Catalysed by enoyl-[acyl-carrier protein] reductase I: F7308_1102. Alternatively: Hexadecanoyl-[acp] + NADP+ <=> trans-Hexadec-2-enoyl-[acp] + NADPH + H+ (R04970, EC 1.3.1.10). Catalysed by enoyl-[acyl-carrier protein] reductase I: F7308_1102.

[Fatty acid biosynthesis, initiation (module M00082, complete in this genome)]
Step 1: Acetyl-CoA <=> Malonyl-CoA. ATP + Acetyl-CoA + HCO3- <=> ADP + Orthophosphate + Malonyl-CoA (R00742, EC 6.4.1.2). Catalysed by acetyl-CoA carboxylase, biotin carboxylase subunit: F7308_1776; acetyl-CoA carboxylase carboxyl transferase subunit alpha: F7308_0731; acetyl-CoA carboxylase carboxyl transferase subunit beta: F7308_0275; acetyl-CoA carboxylase biotin carboxyl carrier protein: F7308_1777.
Step 2: Malonyl-CoA => Malonyl-[acyl-carrier protein]. Malonyl-CoA + Acyl-carrier protein <=> CoA + Malonyl-[acyl-carrier protein] (R01626, EC 2.3.1.39). Catalysed by [acyl-carrier-protein] S-malonyltransferase: F7308_0988.
Step 3: From the substrate of step 1: Acetyl-CoA => Acetyl-[acyl-carrier protein]. Reaction R01624. No gene is listed for this step.
Step 4: Acetyl-[acyl-carrier protein] + Malonyl-[acyl-carrier protein] => Acetoacetyl-[acp]. Reaction R04355 (F7308_0687, F7308_0690, F7308_0985), as in step 1 of module M00083.
* Alternative to steps 3-4: Acetyl-CoA + Malonyl-[acyl-carrier protein] => Acetoacetyl-[acp]. Acetyl-CoA + Malonyl-[acyl-carrier protein] <=> Acetoacetyl-[acp] + CoA + CO2 (R10707, EC 2.3.1.180). Catalysed by 3-oxoacyl-[acyl-carrier-protein] synthase III: F7308_0989.

[Further reactions]
* Hexadecanoic acid => Palmitoyl-CoA. ATP + Hexadecanoic acid + CoA <=> AMP + Palmitoyl-CoA + Diphosphate (R01280, EC 6.2.1.3). Catalysed by long-chain-fatty-acid---CoA ligase: F7308_0835, F7308_1052.
* Acyl-[acyl-carrier protein] + Malonyl-[acyl-carrier protein] => 3-Oxoacyl-[acyl-carrier protein]. Acyl-[acyl-carrier protein] + Malonyl-[acyl-carrier protein] <=> 3-Oxoacyl-[acyl-carrier protein] + CO2 + Acyl-carrier protein (R02768, EC 2.3.1.179, 2.3.1.41). Catalysed by 3-oxoacyl-[acyl-carrier-protein] synthase I: F7308_0687; 3-oxoacyl-[acyl-carrier-protein] synthase II: F7308_0690, F7308_0985.
* 3-Oxoacyl-[acyl-carrier protein] <=> (3R)-3-Hydroxyacyl-[acyl-carrier protein]. (3R)-3-Hydroxyacyl-[acyl-carrier protein] + NADP+ <=> 3-Oxoacyl-[acyl-carrier protein] + NADPH + H+ (R02767, EC 1.1.1.100). Catalysed by 3-oxoacyl-[acyl-carrier protein] reductase: F7308_0689, F7308_0987.
* (3R)-3-Hydroxyacyl-[acyl-carrier protein] <=> trans-2,3-Dehydroacyl-[acyl-carrier protein]. (3R)-3-Hydroxyacyl-[acyl-carrier protein] <=> trans-2,3-Dehydroacyl-[acyl-carrier protein] + H2O (R10208, EC 4.2.1.59). Catalysed by 3-hydroxyacyl-[acyl-carrier-protein] dehydratase: F7308_0795, F7308_0680.
* trans-2,3-Dehydroacyl-[acyl-carrier protein] <=> Acyl-[acyl-carrier protein]. Acyl-[acyl-carrier protein] + NAD+ <=> trans-2,3-Dehydroacyl-[acyl-carrier protein] + NADH + H+ (R01403, EC 1.3.1.9). Catalysed by enoyl-[acyl-carrier protein] reductase I: F7308_1102.
* trans-2,3-Dehydroacyl-[acyl-carrier protein] <=> Acyl-[acyl-carrier protein]. Acyl-[acyl-carrier protein] + NADP+ <=> trans-2,3-Dehydroacyl-[acyl-carrier protein] + NADPH + H+ (R01404, EC 1.3.1.10). Catalysed by enoyl-[acyl-carrier protein] reductase I: F7308_1102.
* Hexadecanoyl-[acp] + Malonyl-[acyl-carrier protein] => 3-Oxostearoyl-[acp]. Hexadecanoyl-[acp] + Malonyl-[acyl-carrier protein] <=> 3-Oxostearoyl-[acp] + Acyl-carrier protein + CO2 (R07762, EC 2.3.1.179, 2.3.1.41). Catalysed by 3-oxoacyl-[acyl-carrier-protein] synthase I: F7308_0687; 3-oxoacyl-[acyl-carrier-protein] synthase II: F7308_0690, F7308_0985.
* 3-Oxostearoyl-[acp] <=> (3R)-3-Hydroxyoctadecanoyl-[acyl-carrier protein]. 3-Oxostearoyl-[acp] + NADPH + H+ <=> (3R)-3-Hydroxyoctadecanoyl-[acyl-carrier protein] + NADP+ (R07763, EC 1.1.1.100). Catalysed by 3-oxoacyl-[acyl-carrier protein] reductase: F7308_0689, F7308_0987.
* (3R)-3-Hydroxyoctadecanoyl-[acyl-carrier protein] <=> (2E)-Octadecenoyl-[acp]. (3R)-3-Hydroxyoctadecanoyl-[acyl-carrier protein] <=> (2E)-Octadecenoyl-[acp] + H2O (R07764, EC 2.3.1.-, 4.2.1.-). Catalysed by 3-hydroxyacyl-[acyl-carrier-protein] dehydratase: F7308_0795, F7308_0680.
* (2E)-Octadecenoyl-[acp] <=> Octadecanoyl-[acyl-carrier protein]. (2E)-Octadecenoyl-[acp] + NADH + H+ <=> Octadecanoyl-[acyl-carrier protein] + NAD+ (R07765, EC 1.3.1.9). Catalysed by enoyl-[acyl-carrier protein] reductase I: F7308_1102.
* Long-chain fatty acid => Long-chain acyl-CoA. ATP + Long-chain fatty acid + CoA <=> AMP + Diphosphate + Long-chain acyl-CoA (R00390, EC 6.2.1.3). Catalysed by long-chain-fatty-acid---CoA ligase: F7308_0835, F7308_1052.

[Other genes on the map]
* F7308_0683: Acyl carrier protein (ACP2) [K02078]
* F7308_0684: Acyl carrier protein (ACP1) [K02078]
* F7308_0986: Acyl carrier protein [K02078]

[Modules complete in this genome]
* beta-Oxidation, acyl-CoA synthesis (M00086)
* Fatty acid biosynthesis, initiation (M00082)
* Fatty acid biosynthesis, elongation (M00083)
